# Protein homeostasis > protein quality control > ER Quality Control (ERQC) machinery > BiP chaperone system

Organism: Populus trichocarpa
Source: MapMan bin assignment (PLAZA 5.0)

Protein homeostasis > protein quality control > ER Quality Control (ERQC) machinery > BiP chaperone system > ERdj3B-BiP-SDF2 chaperone complex (8):
LOC7458534, LOC7460444, LOC7465411, LOC7470955, LOC7483513, LOC7486645, LOC7489148, LOC7491268

Protein homeostasis > protein quality control > ER Quality Control (ERQC) machinery > BiP chaperone system > co-chaperone (ERdj3a) (1):
LOC7466090

Protein homeostasis > protein quality control > ER Quality Control (ERQC) machinery > BiP chaperone system > co-chaperone (P58/ERdj6) (1):
LOC7486472

Protein homeostasis > protein quality control > ER Quality Control (ERQC) machinery > BiP chaperone system > co-chaperone (ERdj7) (1):
- LOC7479096 (chaperone protein dnaJ 50)

Protein homeostasis > protein quality control > ER Quality Control (ERQC) machinery > BiP chaperone system > nucleotide exchange factor (Grp170) (2):
LOC7455857 LOC7495642

Protein homeostasis > protein quality control > ER Quality Control (ERQC) machinery > BiP chaperone system > nucleotide exchange factor (Sil1) (2):
- LOC18109759 (hsp70 nucleotide exchange factor FES1-like)
- LOC7491449 (hsp70 nucleotide exchange factor FES1)

Identifier: 19.1.1.2
Parent bin: Protein homeostasis > protein quality control > ER Quality Control (ERQC) machinery
Child terms with annotated genes: Protein homeostasis > protein quality control > ER Quality Control (ERQC) machinery > BiP chaperone system > ERdj3B-BiP-SDF2 chaperone complex (8); Protein homeostasis > protein quality control > ER Quality Control (ERQC) machinery > BiP chaperone system > co-chaperone (ERdj3a) (1); Protein homeostasis > protein quality control > ER Quality Control (ERQC) machinery > BiP chaperone system > co-chaperone (P58/ERdj6) (1); Protein homeostasis > protein quality control > ER Quality Control (ERQC) machinery > BiP chaperone system > co-chaperone (ERdj7) (1); Protein homeostasis > protein quality control > ER Quality Control (ERQC) machinery > BiP chaperone system > nucleotide exchange factor (Grp170) (2); Protein homeostasis > protein quality control > ER Quality Control (ERQC) machinery > BiP chaperone system > nucleotide exchange factor (Sil1) (2)
